Organism: Rubrobacter xylanophilus. Proteins placed by automatic annotation (unreviewed entries).

Sub-pathway: (S)-allantoin from urate
Step 1 of 3: factor independent urate hydroxylase (EC 1.7.3.3). Genes: RxyAA322_19890 (A0A510HLC1)
  urate + O2 + H2O = 5-hydroxyisourate + H2O2 [RHEA:21368]
Step 3 of 3: 2-oxo-4-hydroxy-4-carboxy-5-ureidoimidazoline decarboxylase (EC 4.1.1.97). Genes: RxyAA322_19870 (A0A510HN95)
  5-hydroxy-2-oxo-4-ureido-2,5-dihydro-1H-imidazole-5-carboxylate + H(+) = (S)-allantoin + CO2 [RHEA:26301]

Pathway: urate degradation (purine metabolism) in Rubrobacter xylanophilus.
